Cell Envelope Biosynthesis in Silvibacterium bohemicum S15
Subsystem of EMBL GEMs Silvibacterium bohemicum S15, a genome-scale metabolic model of Silvibacterium bohemicum S15. It holds 114 reactions and 46 genes.
The model file names no subsystems; reactions are grouped by the subsystem or pathway that their identifiers have in BiGG, VMH, KEGG or MetaCyc, so a group may be only a fragment of its pathway.

1. 3-oxoacyl-[acyl-carrier-protein] reductase (n-C4:0), EC 1.1.1.100
   Acetoacetyl-ACP + H+ + NADPH <=> (3R)-3-Hydroxyacyl-[acyl-carrier protein] + NADP+  (cytosol)
   Genes: WP_050057383.1 or WP_050058342.1 or WP_050060035.1 or WP_050060717.1 or WP_050061869.1

2. 3-hydroxyacyl-[acyl-carrier-protein] dehydratase (n-C4:0), EC 4.2.1.58
   (3R)-3-Hydroxyacyl-[acyl-carrier protein] => But-2-enoyl-[acyl-carrier protein] + H2O  (cytosol)
   Genes: WP_050060055.1

3. Enoyl-[acyl-carrier-protein] reductase (NADH) (n-C4:0), EC 2.3.1.-
   But-2-enoyl-[acyl-carrier protein] + H+ + NADH => Butyryl-ACP (n-C4:0ACP) + NAD+  (cytosol)
   Genes: WP_050057363.1 or WP_050061870.1

4. 3-oxoacyl-[acyl-carrier-protein] synthase (n-C6:0), EC 2.3.1.86
   Butyryl-ACP (n-C4:0ACP) + H+ + Malonyl-[acyl-carrier protein] => 3-Oxohexanoyl-[acyl-carrier protein] + Acyl carrier protein + CO2  (cytosol)
   Genes: WP_050057433.1 or WP_050060952.1

5. 3-oxoacyl-[acyl-carrier-protein] reductase (n-C6:0), EC 2.3.1.86
   3-Oxohexanoyl-[acyl-carrier protein] + H+ + NADPH <=> (R)-3-Hydroxyhexanoyl-[acyl-carrier protein] + NADP+  (cytosol)
   Genes: WP_050057383.1 or WP_050058342.1 or WP_050060035.1 or WP_050060717.1 or WP_050061869.1

6. 3-hydroxyacyl-[acyl-carrier-protein] dehydratase (n-C6:0), EC 4.2.1.59
   (R)-3-Hydroxyhexanoyl-[acyl-carrier protein] => H2O + Trans-Hex-2-enoyl-[acyl-carrier protein]  (cytosol)
   Genes: WP_050060055.1

7. Enoyl-[acyl-carrier-protein] reductase (NADH) (n-C6:0), EC 2.3.1.-
   H+ + NADH + Trans-Hex-2-enoyl-[acyl-carrier protein] => Hexanoyl-ACP (n-C6:0ACP) + NAD+  (cytosol)
   Genes: WP_050057363.1 or WP_050061870.1

8. 3-oxoacyl-[acyl-carrier-protein] synthase (n-C8:0), EC 2.3.1.86
   H+ + Hexanoyl-ACP (n-C6:0ACP) + Malonyl-[acyl-carrier protein] => 3-Oxooctanoyl-[acyl-carrier protein] + Acyl carrier protein + CO2  (cytosol)
   Genes: WP_050057433.1 or WP_050060952.1

9. 3-oxoacyl-[acyl-carrier-protein] reductase (n-C8:0), EC 2.3.1.86
   3-Oxooctanoyl-[acyl-carrier protein] + H+ + NADPH <=> (R)-3-Hydroxyoctanoyl-[acyl-carrier protein] + NADP+  (cytosol)
   Genes: WP_050057383.1 or WP_050058342.1 or WP_050060035.1 or WP_050060717.1 or WP_050061869.1

10. 3-hydroxyacyl-[acyl-carrier-protein] dehydratase (n-C8:0), EC 4.2.1.59
   (R)-3-Hydroxyoctanoyl-[acyl-carrier protein] => H2O + Trans-Oct-2-enoyl-[acyl-carrier protein]  (cytosol)
   Genes: WP_050060055.1

11. Enoyl-[acyl-carrier-protein] reductase (NADH) (n-C8:0), EC 2.3.1.-
   H+ + NADH + Trans-Oct-2-enoyl-[acyl-carrier protein] => NAD+ + Octanoyl-ACP (n-C8:0ACP)  (cytosol)
   Genes: WP_050057363.1 or WP_050061870.1

12. 3-oxoacyl-[acyl-carrier-protein] synthase (n-C10:0), EC 2.3.1.86
   H+ + Malonyl-[acyl-carrier protein] + Octanoyl-ACP (n-C8:0ACP) => 3-Oxodecanoyl-[acyl-carrier protein] + Acyl carrier protein + CO2  (cytosol)
   Genes: WP_050057433.1 or WP_050060952.1

13. 3-oxoacyl-[acyl-carrier-protein] reductase (n-C10:0), EC 2.3.1.86
   3-Oxodecanoyl-[acyl-carrier protein] + H+ + NADPH <=> (R)-3-Hydroxydecanoyl-[acyl-carrier protein] + NADP+  (cytosol)
   Genes: WP_050057383.1 or WP_050058342.1 or WP_050060035.1 or WP_050060717.1 or WP_050061869.1

14. 3-hydroxyacyl-[acyl-carrier-protein] dehydratase (n-C10:0), EC 4.2.1.59
   (R)-3-Hydroxydecanoyl-[acyl-carrier protein] => H2O + Trans-Dec-2-enoyl-[acyl-carrier protein]  (cytosol)
   Genes: WP_050060055.1

15. Enoyl-[acyl-carrier-protein] reductase (NADH) (n-C10:0), EC 2.3.1.-
   H+ + NADH + Trans-Dec-2-enoyl-[acyl-carrier protein] => Decanoyl-ACP (n-C10:0ACP) + NAD+  (cytosol)
   Genes: WP_050057363.1 or WP_050061870.1

16. 3-oxoacyl-[acyl-carrier-protein] synthase (n-C12:0), EC 2.3.1.86
   Decanoyl-ACP (n-C10:0ACP) + H+ + Malonyl-[acyl-carrier protein] => 3-Oxododecanoyl-[acyl-carrier protein] + Acyl carrier protein + CO2  (cytosol)
   Genes: WP_050057433.1 or WP_050060952.1

17. 3-oxoacyl-[acyl-carrier-protein] reductase (n-C12:0), EC 2.3.1.86
   3-Oxododecanoyl-[acyl-carrier protein] + H+ + NADPH <=> (R)-3-Hydroxydodecanoyl-[acyl-carrier protein] + NADP+  (cytosol)
   Genes: WP_050057383.1 or WP_050058342.1 or WP_050060035.1 or WP_050060717.1 or WP_050061869.1

18. 3-hydroxyacyl-[acyl-carrier-protein] dehydratase (n-C12:0), EC 4.2.1.59
   (R)-3-Hydroxydodecanoyl-[acyl-carrier protein] => H2O + Trans-Dodec-2-enoyl-[acyl-carrier protein]  (cytosol)
   Genes: WP_050060055.1

19. Enoyl-[acyl-carrier-protein] reductase (NADH) (n-C12:0), EC 2.3.1.-
   H+ + NADH + Trans-Dodec-2-enoyl-[acyl-carrier protein] => Dodecanoyl-ACP (n-C12:0ACP) + NAD+  (cytosol)
   Genes: WP_050057363.1 or WP_050061870.1

20. 3-oxoacyl-[acyl-carrier-protein] synthase (n-C14:0), EC 2.3.1.86
   Dodecanoyl-ACP (n-C12:0ACP) + H+ + Malonyl-[acyl-carrier protein] => 3-Oxotetradecanoyl-[acyl-carrier protein] + Acyl carrier protein + CO2  (cytosol)
   Genes: WP_050057433.1 or WP_050060952.1

21. 3-oxoacyl-[acyl-carrier-protein] reductase (n-C14:0), EC 2.3.1.86
   3-Oxotetradecanoyl-[acyl-carrier protein] + H+ + NADPH <=> (R)-3-Hydroxytetradecanoyl-[acyl-carrier protein] + NADP+  (cytosol)
   Genes: WP_050057383.1 or WP_050058342.1 or WP_050060035.1 or WP_050060717.1 or WP_050061869.1

22. 3-hydroxyacyl-[acyl-carrier-protein] dehydratase (n-C14:0), EC 4.2.1.59
   (R)-3-Hydroxytetradecanoyl-[acyl-carrier protein] => H2O + Trans-Tetradec-2-enoyl-[acyl-carrier protein]  (cytosol)
   Genes: WP_050060055.1

23. Enoyl-[acyl-carrier-protein] reductase (NADH) (n-C14:0), EC 2.3.1.-
   H+ + NADH + Trans-Tetradec-2-enoyl-[acyl-carrier protein] => Myristoyl-ACP (n-C14:0ACP) + NAD+  (cytosol)
   Genes: WP_050057363.1 or WP_050061870.1

24. 3-oxoacyl-[acyl-carrier-protein] synthase (n-C16:0), EC 2.3.1.86
   H+ + Malonyl-[acyl-carrier protein] + Myristoyl-ACP (n-C14:0ACP) => 3-Oxohexadecanoyl-[acyl-carrier protein] + Acyl carrier protein + CO2  (cytosol)
   Genes: WP_050057433.1 or WP_050060952.1

25. 3-oxoacyl-[acyl-carrier-protein] reductase (n-C16:0), EC 2.3.1.86
   3-Oxohexadecanoyl-[acyl-carrier protein] + H+ + NADPH <=> R-3-hydroxypalmitoyl-[acyl-carrier protein] + NADP+  (cytosol)
   Genes: WP_050057383.1 or WP_050058342.1 or WP_050060035.1 or WP_050060717.1 or WP_050061869.1

26. 3-hydroxyacyl-[acyl-carrier-protein] dehydratase (n-C16:0), EC 4.2.1.59
   R-3-hydroxypalmitoyl-[acyl-carrier protein] => H2O + Trans-Hexadec-2-enoyl-[acyl-carrier protein]  (cytosol)
   Genes: WP_050060055.1

27. Enoyl-[acyl-carrier-protein] reductase (NADH) (n-C16:0), EC 1.3.1.9
   H+ + NADH + Trans-Hexadec-2-enoyl-[acyl-carrier protein] => NAD+ + Palmitoyl-ACP (n-C16:0ACP)  (cytosol)
   Genes: WP_050057363.1 or WP_050061870.1

28. 3-oxoacyl-[acyl-carrier-protein] synthase (n-C18:0), EC 2.3.1.41
   H+ + Malonyl-[acyl-carrier protein] + Palmitoyl-ACP (n-C16:0ACP) => 3-Oxooctadecanoyl-[acyl-carrier protein] + Acyl carrier protein + CO2  (cytosol)
   Genes: WP_050057433.1 or WP_050060952.1

29. 3-oxoacyl-[acyl-carrier-protein] reductase (n-C18:0), EC 1.1.1.100
   3-Oxooctadecanoyl-[acyl-carrier protein] + H+ + NADPH <=> (R)-3-Hydroxyoctadecanoyl-[acyl-carrier protein] + NADP+  (cytosol)
   Genes: WP_050057383.1 or WP_050058342.1 or WP_050060035.1 or WP_050060717.1 or WP_050061869.1

30. 3-hydroxyacyl-[acyl-carrier-protein] dehydratase (n-C18:0), EC 4.2.1.61
   (R)-3-Hydroxyoctadecanoyl-[acyl-carrier protein] => H2O + Trans-octadec-2-enoyl-[acyl-carrier protein]  (cytosol)
   Genes: WP_050060055.1

31. Enoyl-[acyl-carrier-protein] reductase (NADH) (n-C18:0), EC 1.3.1.9
   H+ + NADH + Trans-octadec-2-enoyl-[acyl-carrier protein] => NAD+ + Octadecanoyl-ACP (n-C18:0ACP)  (cytosol)
   Genes: WP_050057363.1 or WP_050061870.1

32. Enoyl-[acyl-carrier-protein] reductase (NADPH) (n-C18:0), EC 1.3.1.10
   H+ + NADPH + Trans-octadec-2-enoyl-[acyl-carrier protein] => NADP+ + Octadecanoyl-ACP (n-C18:0ACP)  (cytosol)
   Genes: WP_050057363.1

33. Acyl-[acyl-carrier-protein] synthetase (n-C14:0), EC 6.2.1.20
   Acyl carrier protein + ATP + Tetradecanoate (n-C14:0) => AMP + Myristoyl-ACP (n-C14:0ACP) + Diphosphate  (cytosol)
   Genes: WP_050060907.1 or WP_050060991.1

34. Acyl-[acyl-carrier-protein] synthetase  (n-C14:1), EC 6.2.1.20
   Acyl carrier protein + ATP + Tetradecenoate (n-C14:1) => AMP + Diphosphate + Cis-tetradec-7-enoyl-[acyl-carrier protein] (n-C14:1)  (cytosol)
   Genes: WP_050060907.1 or WP_050060991.1

35. 3-oxoacyl-[acyl-carrier-protein] synthase (n-C16:1), EC 2.3.1.41
   H+ + Malonyl-[acyl-carrier protein] + Cis-tetradec-7-enoyl-[acyl-carrier protein] (n-C14:1) => 3-oxo-cis-palm-9-eoyl-[acyl-carrier protein] + Acyl carrier protein + CO2  (cytosol)
   Genes: WP_050057433.1 or WP_050060952.1

36. 3-oxoacyl-[acyl-carrier-protein] reductase (n-C16:1), EC 1.1.1.100
   3-oxo-cis-palm-9-eoyl-[acyl-carrier protein] + H+ + NADPH => (R)-3-hydroxy-cis-palm-9-eoyl-[acyl-carrier protein] + NADP+  (cytosol)
   Genes: WP_050057383.1 or WP_050058342.1 or WP_050060035.1 or WP_050060717.1 or WP_050061869.1

37. 3-hydroxyacyl-[acyl-carrier-protein] dehydratase (n-C16:1), EC 4.2.1.61
   (R)-3-hydroxy-cis-palm-9-eoyl-[acyl-carrier protein] => H2O + Trans-3-cis-9-palmitoleoyl-[acyl-carrier protein]  (cytosol)
   Genes: WP_050060055.1

38. Enoyl-[acyl-carrier-protein] reductase (NADH) (n-C16:1), EC 1.3.1.9
   H+ + NADH + Trans-3-cis-9-palmitoleoyl-[acyl-carrier protein] => Cis-hexadec-9-enoyl-[acyl-carrier protein] (n-C16:1) + NAD+  (cytosol)
   Genes: WP_050057363.1 or WP_050061870.1

39. 3-oxoacyl-[acyl-carrier-protein] synthase (n-C18:1), EC 2.3.1.179
   H+ + Cis-hexadec-9-enoyl-[acyl-carrier protein] (n-C16:1) + Malonyl-[acyl-carrier protein] => 3-oxo-cis-vacc-11-enoyl-[acyl-carrier protein] + Acyl carrier protein + CO2  (cytosol)
   Genes: WP_050057433.1 or WP_050060952.1

40. 3-oxoacyl-[acyl-carrier-protein] reductase (n-C18:1), EC 1.1.1.100
   3-oxo-cis-vacc-11-enoyl-[acyl-carrier protein] + H+ + NADPH => (R)-3-hydroxy-cis-vacc-11-enoyl-[acyl-carrier protein] + NADP+  (cytosol)
   Genes: WP_050057383.1 or WP_050058342.1 or WP_050060035.1 or WP_050060717.1 or WP_050061869.1

41. 3-hydroxyacyl-[acyl-carrier-protein] dehydratase (n-C18:1), EC 4.2.1.61
   (R)-3-hydroxy-cis-vacc-11-enoyl-[acyl-carrier protein] => H2O + Trans-3-cis-11-vacceoyl-[acyl-carrier protein]  (cytosol)
   Genes: WP_050060055.1

42. Enoyl-[acyl-carrier-protein] reductase (NADH) (n-C18:1), EC 1.3.1.9
   H+ + NADH + Trans-3-cis-11-vacceoyl-[acyl-carrier protein] => NAD+ + Cis-octadec-11-enoyl-[acyl-carrier protein] (n-C18:1)  (cytosol)
   Genes: WP_050057363.1 or WP_050061870.1

43. Enoyl-[acyl-carrier-protein] reductase (NADPH) (n-C18:1), EC 1.3.1.10
   H+ + NADPH + Trans-3-cis-11-vacceoyl-[acyl-carrier protein] => NADP+ + Cis-octadec-11-enoyl-[acyl-carrier protein] (n-C18:1)  (cytosol)
   Genes: WP_050057363.1

44. Acyl-[acyl-carrier-protein] synthetase  (n-C16:0), EC 6.2.1.20
   Acyl carrier protein + ATP + Hexadecanoate (n-C16:0) => AMP + Palmitoyl-ACP (n-C16:0ACP) + Diphosphate  (cytosol)
   Genes: WP_050060907.1 or WP_050060991.1

45. Acyl-[acyl-carrier-protein] synthetase  (n-C16:1)
   Acyl carrier protein + ATP + Hexadecenoate (n-C16:1) => AMP + Cis-hexadec-9-enoyl-[acyl-carrier protein] (n-C16:1) + Diphosphate  (cytosol)
   Genes: WP_050060907.1 or WP_050060991.1

46. Acyl-[acyl-carrier-protein] synthetase  (n-C18:1)
   Acyl carrier protein + ATP + Octadecenoate (n-C18:1) => AMP + Cis-octadec-11-enoyl-[acyl-carrier protein] (n-C18:1) + Diphosphate  (cytosol)
   Genes: WP_050060907.1 or WP_050060991.1

47. Acyl-[acyl-carrier-protein] synthetase  (n-C18:0), EC 6.2.1.20
   Acyl carrier protein + ATP + Octadecanoate (n-C18:0) => AMP + Octadecanoyl-ACP (n-C18:0ACP) + Diphosphate  (cytosol)
   Genes: WP_050060907.1 or WP_050060991.1

48. Acyl-[acyl-carrier-protein] synthetase  (n-C12:0), EC 6.2.1.
   Acyl carrier protein + ATP + Dodecanoate (n-C12:0) => AMP + Dodecanoyl-ACP (n-C12:0ACP) + Diphosphate  (cytosol)
   Genes: WP_050060907.1 or WP_050060991.1

49. Acyl-[acyl-carrier-protein] synthetase  (n-C10:0), EC 6.2.1.20
   Acyl carrier protein + ATP + Decanoate (n-C10:0) => AMP + Decanoyl-ACP (n-C10:0ACP) + Diphosphate  (cytosol)
   Genes: WP_050060907.1 or WP_050060991.1

50. Acyl-[acyl-carrier-protein] synthetase  (n-C8:0), EC 6.2.1.
   Acyl carrier protein + ATP + Octanoate (n-C8:0) => AMP + Octanoyl-ACP (n-C8:0ACP) + Diphosphate  (cytosol)
   Genes: WP_050060907.1 or WP_050060991.1

51. Enoyl-[acyl-carrier-protein] reductase (NADPH) (n-C16:1), EC 1.3.1.10
   H+ + NADPH + Trans-3-cis-9-palmitoleoyl-[acyl-carrier protein] => Cis-hexadec-9-enoyl-[acyl-carrier protein] (n-C16:1) + NADP+  (cytosol)
   Genes: WP_050057363.1

52. Enoyl-[acyl-carrier-protein] reductase (NADPH) (n-C16:0), EC 1.3.1.10
   H+ + NADPH + Trans-Hexadec-2-enoyl-[acyl-carrier protein] => NADP+ + Palmitoyl-ACP (n-C16:0ACP)  (cytosol)
   Genes: WP_050057363.1

53. Enoyl-[acyl-carrier-protein] reductase (NADPH) (n-C14:0), EC 2.3.1.86
   H+ + NADPH + Trans-Tetradec-2-enoyl-[acyl-carrier protein] => Myristoyl-ACP (n-C14:0ACP) + NADP+  (cytosol)
   Genes: WP_050057363.1

54. Enoyl-[acyl-carrier-protein] reductase (NADPH) (n-C12:0), EC 2.3.1.86
   H+ + NADPH + Trans-Dodec-2-enoyl-[acyl-carrier protein] => Dodecanoyl-ACP (n-C12:0ACP) + NADP+  (cytosol)
   Genes: WP_050057363.1

55. Enoyl-[acyl-carrier-protein] reductase (NADPH) (n-C10:0), EC 2.3.1.86
   H+ + NADPH + Trans-Dec-2-enoyl-[acyl-carrier protein] => Decanoyl-ACP (n-C10:0ACP) + NADP+  (cytosol)
   Genes: WP_050057363.1

56. Trans-2-decenoyl-ACP isomerase
   Trans-Dec-2-enoyl-[acyl-carrier protein] <=> Cis-dec-3-enoyl-[acyl-carrier protein] (n-C10:1)  (cytosol)
   Genes: WP_050060055.1

57. 3-oxoacyl-[acyl-carrier-protein] synthase (n-C12:1), EC 2.3.1.41
   Cis-dec-3-enoyl-[acyl-carrier protein] (n-C10:1) + H+ + Malonyl-[acyl-carrier protein] => 3-oxo-cis-dodec-5-enoyl-[acyl-carrier protein] + Acyl carrier protein + CO2  (cytosol)
   Genes: WP_050057433.1 or WP_050060952.1

58. 3-oxoacyl-[acyl-carrier-protein] reductase (n-C12:1), EC 1.1.1.100
   3-oxo-cis-dodec-5-enoyl-[acyl-carrier protein] + H+ + NADPH => (R)-3-hydroxy-cis-dodec-5-enoyl-[acyl-carrier protein] + NADP+  (cytosol)
   Genes: WP_050057383.1 or WP_050058342.1 or WP_050060035.1 or WP_050060717.1 or WP_050061869.1

59. 3-hydroxyacyl-[acyl-carrier-protein] dehydratase (n-C12:1), EC 4.2.1.61
   (R)-3-hydroxy-cis-dodec-5-enoyl-[acyl-carrier protein] => H2O + Trans-3-cis-5-dodecenoyl-[acyl-carrier protein]  (cytosol)
   Genes: WP_050060055.1

60. Enoyl-[acyl-carrier-protein] reductase (NADH) (n-C12:1), EC 1.3.1.9
   H+ + NADH + Trans-3-cis-5-dodecenoyl-[acyl-carrier protein] => Cis-dodec-5-enoyl-[acyl-carrier protein] (n-C12:1) + NAD+  (cytosol)
   Genes: WP_050057363.1 or WP_050061870.1

61. 3-oxoacyl-[acyl-carrier-protein] synthase (n-C14:1), EC 2.3.1.41
   Cis-dodec-5-enoyl-[acyl-carrier protein] (n-C12:1) + H+ + Malonyl-[acyl-carrier protein] => 3-oxo-cis-myristol-7-eoyl-[acyl-carrier protein] + Acyl carrier protein + CO2  (cytosol)
   Genes: WP_050057433.1 or WP_050060952.1

62. 3-oxoacyl-[acyl-carrier-protein] reductase (n-C14:1), EC 1.1.1.100
   3-oxo-cis-myristol-7-eoyl-[acyl-carrier protein] + H+ + NADPH => (R)-3-hydroxy-cis-myristol-7-eoyl-[acyl-carrier protein] + NADP+  (cytosol)
   Genes: WP_050057383.1 or WP_050058342.1 or WP_050060035.1 or WP_050060717.1 or WP_050061869.1

63. 3-hydroxyacyl-[acyl-carrier-protein] dehydratase (n-C14:1), EC 4.2.1.61
   (R)-3-hydroxy-cis-myristol-7-eoyl-[acyl-carrier protein] => H2O + Trans-3-cis-7-myristoleoyl-[acyl-carrier protein]  (cytosol)
   Genes: WP_050060055.1

64. Enoyl-[acyl-carrier-protein] reductase (NADH) (n-C14:1), EC 1.3.1.9
   H+ + NADH + Trans-3-cis-7-myristoleoyl-[acyl-carrier protein] => NAD+ + Cis-tetradec-7-enoyl-[acyl-carrier protein] (n-C14:1)  (cytosol)
   Genes: WP_050057363.1 or WP_050061870.1

65. Enoyl-[acyl-carrier-protein] reductase (NADPH) (n-C14:1), EC 1.3.1.10
   H+ + NADPH + Trans-3-cis-7-myristoleoyl-[acyl-carrier protein] => NADP+ + Cis-tetradec-7-enoyl-[acyl-carrier protein] (n-C14:1)  (cytosol)
   Genes: WP_050057363.1

66. Enoyl-[acyl-carrier-protein] reductase (NADPH) (n-C12:1), EC 1.3.1.10
   H+ + NADPH + Trans-3-cis-5-dodecenoyl-[acyl-carrier protein] => Cis-dodec-5-enoyl-[acyl-carrier protein] (n-C12:1) + NADP+  (cytosol)
   Genes: WP_050057363.1

67. Enoyl-[acyl-carrier-protein] reductase (NADPH) (n-C8:0), EC 2.3.1.86
   H+ + NADPH + Trans-Oct-2-enoyl-[acyl-carrier protein] => NADP+ + Octanoyl-ACP (n-C8:0ACP)  (cytosol)
   Genes: WP_050057363.1

68. Enoyl-[acyl-carrier-protein] reductase (NADPH) (n-C6:0), EC 2.3.1.86
   H+ + NADPH + Trans-Hex-2-enoyl-[acyl-carrier protein] => Hexanoyl-ACP (n-C6:0ACP) + NADP+  (cytosol)
   Genes: WP_050057363.1

69. Enoyl-[acyl-carrier-protein] reductase (NADPH) (n-C4:0), EC 2.3.1.86
   But-2-enoyl-[acyl-carrier protein] + H+ + NADPH => Butyryl-ACP (n-C4:0ACP) + NADP+  (cytosol)
   Genes: WP_050057363.1

70. D-alanine-D-alanine ligase (reversible), EC 6.3.2.4
   2 D-Alanine + ATP <=> ADP + D-Alanyl-D-alanine + H+ + Phosphate  (cytosol)
   Genes: WP_050057529.1 or WP_050058433.1

71. UDP-N-acetylmuramoyl-L-alanyl-D-glutamyl-meso-2,6-diaminopimeloyl-D-alanyl-D-alanine synthetase, EC 6.3.2.10
   D-Alanyl-D-alanine + ATP + UDP-N-acetylmuramoyl-L-alanyl-D-gamma-glutamyl-meso-2,6-diaminopimelate => ADP + H+ + Phosphate + UDP-N-acetylmuramoyl-L-alanyl-D-glutamyl-meso-2,6-diaminopimeloyl-D-alanyl-D-alanine  (cytosol)
   Genes: WP_050059616.1

72. Phospho-N-acetylmuramoyl-pentapeptide-transferase (meso-2,6-diaminopimelate), EC 2.7.8.13
   Undecaprenyl phosphate + UDP-N-acetylmuramoyl-L-alanyl-D-glutamyl-meso-2,6-diaminopimeloyl-D-alanyl-D-alanine => Undecaprenyl-diphospho-N-acetylmuramoyl-L-alanyl-D-glutamyl-meso-2,6-diaminopimeloyl-D-alanyl-D-alanine + UMP  (cytosol)
   Genes: WP_050058083.1

73. UDP-N-acetylglucosamine-N-acetylmuramyl-(pentapeptide)pyrophosphoryl-undecaprenol N-acetylglucosamine transferase, EC 2.4.1.227
   UDP-N-acetyl-D-glucosamine + Undecaprenyl-diphospho-N-acetylmuramoyl-L-alanyl-D-glutamyl-meso-2,6-diaminopimeloyl-D-alanyl-D-alanine => H+ + Undecaprenyl-diphospho-N-acetylmuramoyl-(N-acetylglucosamine)-L-ala-D-glu-meso-2,6-diaminopimeloyl-D-ala-D-ala + UDP  (cytosol)
   Genes: WP_050057764.1

74. Ethanolamine ammonia-lyase, EC 4.3.1.7
   Ethanolamine => Acetaldehyde + Ammonium  (cytosol)
   Genes: WP_050058248.1 and WP_050058249.1

75. Fatty-acid-CoA thioesterase (decanoate), EC 3.1.2.2
   Decanoyl-CoA (n-C10:0CoA) + H2O => CoA + Decanoate (n-C10:0) + H+  (cytosol)

76. Fatty-acid-CoA thioesterase (tetradecanoate), EC 3.1.2.2
   H2O + Tetradecanoyl-CoA (n-C14:0CoA) => CoA + H+ + Tetradecanoate (n-C14:0)  (cytosol)
   Genes: WP_050061786.1

77. Fatty-acid-CoA thioesterase (hexadecanoate), EC 3.1.2.22
   H2O + Palmitoyl-CoA (n-C16:0CoA) => CoA + H+ + Hexadecanoate (n-C16:0)  (cytosol)
   Genes: WP_050061786.1

78. Fatty-acid-CoA thioesterase (octanoate)
   H2O + Octanoyl-CoA (n-C8:0CoA) => CoA + H+ + Octanoate (n-C8:0)  (cytosol)

79. Fatty-acid-CoA ligase (dodecanoate transport via vectoral Co-A coupling)
   ATP [cytosol] + CoA [cytosol] + Dodecanoate (n-C12:0) [periplasm] + H+ [periplasm] => AMP [cytosol] + Dodecanoyl-CoA (n-C12:0CoA) [cytosol] + H+ [cytosol] + Diphosphate [cytosol]

80. Fatty-acid-CoA ligase (tetradecenoate transport via vectoral Co-A coupling)
   ATP [cytosol] + CoA [cytosol] + H+ [periplasm] + Tetradecenoate (n-C14:1) [periplasm] => AMP [cytosol] + H+ [cytosol] + Diphosphate [cytosol] + Tetradecenoyl-CoA (n-C14:1CoA) [cytosol]

81. Fatty-acid-CoA ligase (hexadecenoate transport via vectoral Co-A coupling)
   ATP [cytosol] + CoA [cytosol] + H+ [periplasm] + Hexadecenoate (n-C16:1) [periplasm] => AMP [cytosol] + H+ [cytosol] + Hexadecenoyl-CoA (n-C16:1CoA) [cytosol] + Diphosphate [cytosol]

82. Fatty-acid-CoA thioesterase (hexadecenoate)
   H2O + Hexadecenoyl-CoA (n-C16:1CoA) => CoA + H+ + Hexadecenoate (n-C16:1)  (cytosol)
   Genes: WP_050061786.1

83. Fatty-acid-CoA ligase (octadecanoate transport via vectoral Co-A coupling)
   ATP [cytosol] + CoA [cytosol] + H+ [periplasm] + Octadecanoate (n-C18:0) [periplasm] => AMP [cytosol] + H+ [cytosol] + Diphosphate [cytosol] + Stearoyl-CoA (n-C18:0CoA) [cytosol]

84. Glucosamine-1-phosphate N-acetyltransferase, EC 2.3.1.157
   Acetyl-CoA + D-Glucosamine 1-phosphate => N-Acetyl-D-glucosamine 1-phosphate + CoA + H+  (cytosol)
   Genes: WP_050061526.1

85. UDP-N-acetylglucosamine diphosphorylase, EC 2.7.7.23
   N-Acetyl-D-glucosamine 1-phosphate + H+ + UTP => Diphosphate + UDP-N-acetyl-D-glucosamine  (cytosol)
   Genes: WP_050061526.1

86. UDP-N-acetylglucosamine 1-carboxyvinyltransferase, EC 2.5.1.7
   Phosphoenolpyruvate + UDP-N-acetyl-D-glucosamine => Phosphate + UDP-N-acetyl-3-O-(1-carboxyvinyl)-D-glucosamine  (cytosol)
   Genes: WP_050059500.1

87. UDP-N-acetylenolpyruvoylglucosamine reductase, EC 1.3.1.98
   H+ + NADPH + UDP-N-acetyl-3-O-(1-carboxyvinyl)-D-glucosamine => NADP+ + UDP-N-acetylmuramate  (cytosol)
   Genes: WP_050061050.1

88. UDP-N-acetylmuramoyl-L-alanine synthetase, EC 6.3.2.8
   L-Alanine + ATP + UDP-N-acetylmuramate => ADP + H+ + Phosphate + UDP-N-acetylmuramoyl-L-alanine  (cytosol)
   Genes: WP_050057525.1

89. UDP-N-acetylmuramoyl-L-alanyl-D-glutamate synthetase, EC 6.3.2.9
   ATP + D-Glutamate + UDP-N-acetylmuramoyl-L-alanine => ADP + H+ + Phosphate + UDP-N-acetylmuramoyl-L-alanyl-D-glutamate  (cytosol)
   Genes: WP_050057760.1

90. UDP-N-acetylmuramoyl-L-alanyl-D-glutamyl-meso-2,6-diaminopimelate synthetase, EC 6.3.2.13
   Meso-2,6-Diaminoheptanedioate + ATP + UDP-N-acetylmuramoyl-L-alanyl-D-glutamate => ADP + H+ + Phosphate + UDP-N-acetylmuramoyl-L-alanyl-D-gamma-glutamyl-meso-2,6-diaminopimelate  (cytosol)
   Genes: WP_050059617.1

91. Alpha-D-glucose cytidylyltransferase, EC 2.7.7.33
   CTP + D-Glucose 1-phosphate + H+ <=> Diphosphate + CDP-glucose  (cytosol)
   Genes: WP_050060734.1

92. CDP glucose 4 6 dehydratase, EC 4.2.1.45
   CDP-glucose => H2O + CDP-4-dehydro-6-deoxy-D-glucose  (cytosol)

93. CDP 4 dehydro 6 deoxyglucose reductase
   H+ + NADH + CDP-4-dehydro-6-deoxy-D-glucose => H2O + NAD+ + CDP-4-dehydro-3-6-dideoxy-D-glucose  (cytosol)

94. CDP abequose synthase
   H+ + NADH + CDP-4-dehydro-3-6-dideoxy-D-glucose => NAD+ + CDP-abequose  (cytosol)

95. Abequosyl transferase
   CDP-abequose + Undecaprenyl diphosphate galactose-rhamnose-mannose => CDP + H+ + Undecaprenyl diphosphate galactose-rhamnose-mannose-abequose  (cytosol)

96. O-antigen Acetyl-Transferase
   Acetyl-CoA + Undecaprenyl diphosphate galactose-rhamnose-mannose-abequose => CoA + Undecaprenyl diphosphate galactose-rhamnose-mannose-abequose-acetyl  (cytosol)

97. Glucose-1-phosphate thymidylyltransferase, EC 2.7.7.24
   DTTP + D-Glucose 1-phosphate + H+ => DTDPglucose + Diphosphate  (cytosol)
   Genes: WP_050058123.1 or WP_050060734.1

98. DTDPglucose 4,6-dehydratase, EC 4.2.1.46
   DTDPglucose => DTDP-4-dehydro-6-deoxy-D-glucose + H2O  (cytosol)
   Genes: WP_050058398.1 or WP_050060091.1 or WP_050061816.1

99. DTDP-4-dehydrorhamnose 3,5-epimerase, EC 5.1.3.13
   DTDP-4-dehydro-6-deoxy-D-glucose => DTDP-4-dehydro-6-deoxy-L-mannose  (cytosol)
   Genes: WP_050058124.1 or WP_050061835.1

100. DTDP-4-dehydrorhamnose reductase, EC 1.1.1.133
   DTDP-4-dehydro-6-deoxy-L-mannose + H+ + NADPH => DTDP-L-rhamnose + NADP+  (cytosol)
   Genes: WP_050058125.1 or WP_050061833.1

101. Rhamnosyl transferase
   DTDP-L-rhamnose + Undecaprenyl diphosphate galactose => DTDP + H+ + Undecaprenyl diphosphate galactose-rhamnose  (cytosol)

102. Mannosyl transferase
   GDP-D-mannose + Undecaprenyl diphosphate galactose-rhamnose => GDP + H+ + Undecaprenyl diphosphate galactose-rhamnose-mannose  (cytosol)

103. UTP-glucose-1-phosphate uridylyltransferase (irreversible), EC 2.7.7.9
   D-Glucose 1-phosphate + H+ + UTP => Diphosphate + UDPglucose  (cytosol)
   Genes: WP_050060935.1

104. UDPglucose 6-dehydrogenase, EC 1.1.1.22
   H2O + 2 NAD+ + UDPglucose => 3 H+ + 2 NADH + UDP-D-glucuronate  (cytosol)
   Genes: WP_050059161.1 or WP_050061420.1 or WP_050062430.1

105. Glutamine-fructose-6-phosphate transaminase, EC 2.6.1.16
   D-Fructose 6-phosphate + L-Glutamine => D-Glucosamine 6-phosphate + L-Glutamate  (cytosol)
   Genes: WP_050059725.1

106. Phosphoglucosamine mutase, EC 5.4.2.10
   D-Glucosamine 1-phosphate <=> D-Glucosamine 6-phosphate  (cytosol)
   Genes: WP_050057953.1

107. Glutamate racemase, EC 5.1.1.3
   D-Glutamate <=> L-Glutamate  (cytosol)
   Genes: WP_050057364.1

108. Mannose-1-phosphate guanylyltransferase (GDP), EC 2.7.7.22
   GDP + H+ + D-Mannose 1-phosphate => GDP-D-mannose + Phosphate  (cytosol)
   Genes: WP_050062363.1 or WP_082125503.1

109. GDP-mannose mannosyl hydrolase
   GDP-D-mannose + H2O => GDP + H+ + D-Mannose  (cytosol)

110. Myo-inositol 1-phosphatase, EC 3.1.3.25
   H2O + 1D-myo-Inositol 1-phosphate => Myo-Inositol + Phosphate  (cytosol)

111. Undecaprenyl-diphosphatase
   H2O + Undecaprenyl diphosphate => H+ + Phosphate + Undecaprenyl phosphate  (cytosol)
   Genes: WP_050057640.1

112. Undecaprenol-phosphate galactosephosphotransferase
   2 H+ + Undecaprenyl phosphate + UDPgalactose => UMP + Undecaprenyl diphosphate galactose  (cytosol)

113. Undecaprenyl phosphate 4-amino-4-deoxy L-arabinose synthase
   Undecaprenyl phosphate + Uridine 5''-diphospho-{beta}-4-deoxy-4-amino-L-arabinose => Undecaprenyl phosphate-4-amino-4-deoxy-L-arabinose + UDP  (cytosol)
   Genes: WP_050059599.1

114. Undecaprenyl-diphosphatase (periplasm)
   H2O + Undecaprenyl diphosphate => H+ + Phosphate + Undecaprenyl phosphate  (extracellular space)
   Genes: WP_050057640.1